One subsystem of AGORA2 Paeniclostridium sordellii JGS445, a genome-scale metabolic model of Paeniclostridium sordellii JGS445, version 2.01: 9 reactions and 10 genes.
Reactions are grouped by the subsystem they have in other AGORA2 strains.

1. D-Fructose 1-Phosphate D-Glyceraldehyde-3-Phosphate-Lyase, EC 4.1.2.13
   D-Fructose 1-phosphate <=> Dihydroxyacetone phosphate + D-Glyceraldehyde  (cytoplasm)
   Genes: Paeniclostridium_sordellii_JGS445__.RAST.CDS.2928
   Rhea 30854; KEGG R02568; MetaNetX MNXR99460

2. L-fucose isomerase, EC 5.3.1.25
   L-fucose <=> L-fuculose  (cytoplasm)
   Genes: Paeniclostridium_sordellii_JGS445__.RAST.CDS.1253
   MetaNetX MNXR2192

3. L-fuculokinase, EC 2.7.1.51
   ATP + L-fuculose => ADP + L-Fuculose 1-phosphate + H+  (cytoplasm)
   Genes: Paeniclostridium_sordellii_JGS445__.RAST.CDS.1254
   MetaNetX MNXR2193

4. Mannose-1-Phosphate Guanylyltransferase (GDP), EC 2.7.7.22
   GDP + H+ + D-Mannose 1-phosphate => GDP-alpha-D-mannose(2-) + phosphate  (cytoplasm)
   Genes: Paeniclostridium_sordellii_JGS445__.RAST.CDS.2406
   Rhea 12908; KEGG R00883; MetaNetX MNXR101376

5. GDP-D-Mannose Dehydratase, EC 4.2.1.47
   GDP-alpha-D-mannose(2-) => GDP-4-dehydro-6-deoxy-alpha-D-mannose(2-) + H2O  (cytoplasm)
   Genes: Paeniclostridium_sordellii_JGS445__.RAST.CDS.2405
   Rhea 23823; KEGG R00888; MetaNetX MNXR100377

6. GDP-L-Fucose Synthase, EC 1.1.1.271
   GDP-4-dehydro-6-deoxy-alpha-D-mannose(2-) + H+ + NADPH => GDP-L-fucose(2-) + NADP+  (cytoplasm)
   Genes: Paeniclostridium_sordellii_JGS445__.RAST.CDS.2404
   Rhea 18888; KEGG R05692; MetaNetX MNXR100108

7. Alpha-galactosidase (EC 3.2.1.22)
   H2O + mannotriose (beta-1,4) <=> D-Galactose + Melibiose  (cytoplasm)
   Genes: Paeniclostridium_sordellii_JGS445__.RAST.CDS.624
   MetaNetX MNXR79744

8. Phosphomannomutase, EC 5.4.2.8
   D-Mannose 1-phosphate <=> D-Mannose 6-phosphate  (cytoplasm)
   Genes: Paeniclostridium_sordellii_JGS445__.RAST.CDS.2686 or Paeniclostridium_sordellii_JGS445__.RAST.CDS.2407
   Rhea 11143; KEGG R01818; MetaNetX MNXR101729

9. Mannose-6-Phosphate Isomerase, EC 5.3.1.8
   D-Mannose 6-phosphate <=> D-Fructose 6-phosphate  (cytoplasm)
   Genes: Paeniclostridium_sordellii_JGS445__.RAST.CDS.2393
   KEGG R01819; MetaNetX MNXR101382

Subsystem: Fructose and mannose metabolism